# Shcbp1
Organism: Rattus norvegicus (translated from human by orthology)
Evidence: text mining, prediction, high-throughput screens or automatic expansion of pathway diagrams; not curated as such by hand
Identifier: A0A0G2K2J0

Text-mined or predicted regulation:
- Egf acts on Shcbp1 [Sparser; PMID 33990570]
- Erbb2 acts on Shcbp1 [REACH; PMID 35013128]
- E2f4 regulates transcription of Shcbp1 [HTRIdb, PAZAR, DoRothEA confidence D; PMID 17531812]
- Transcription factors without a cited paper, each regulates transcription of Shcbp1: A0A8I5ZMQ8, Egr1, Ets1, Fos, Tfap2c [PAZAR, DoRothEA confidence D]; Sin3a [ENCODE-proximal]; Spi1 [ARACNe-GTEx, PAZAR, DoRothEA confidence D]